# RrC2344_p2 targets (part 2 of 2)

Organism: Raphanus raphanistrum
Source: PlantRegMap
Method: promoter scan with the factor's binding motif, no further support

Genes with the motif in their promoter, continued:
RrC2964_p1 RrC2964_p2 RrC2964_p3 RrC29659_p1 RrC296_p4 RrC29722_p1 RrC2973_p4 RrC2974_p2 RrC2976_p1 RrC29822_p1 RrC29857_p1 RrC29861_p1 RrC2991_p1 RrC2991_p2 RrC29922_p1 RrC2993_p2 RrC29948_p1 RrC29960_p1 RrC29997_p1 RrC29_p12 RrC29_p5 RrC2_p12 RrC300_p2 RrC300_p3 RrC3020_p2
RrC30222_p1 RrC30258_p1 RrC3025_p1 RrC302_p7 RrC3041_p2 RrC3044_p1 RrC3047_p3 RrC30486_p1 RrC3054_p1 RrC3055_p2 RrC3056_p1 RrC30624_p1 RrC3062_p3 RrC3062_p4 RrC30643_p1 RrC3066_p4 RrC3073_p1 RrC30762_p1 RrC3077_p3 RrC30817_p1 RrC3084_p1 RrC3088_p2 RrC3089_p1 RrC308_p6 RrC30938_p1
RrC3097_p2 RrC3097_p3 RrC31051_p1 RrC3109_p2 RrC310_p10 RrC310_p5 RrC310_p8 RrC310_p9 RrC3114_p4 RrC31159_p1 RrC31193_p1 RrC31273_p1 RrC31307_p1 RrC3134_p4 RrC313_p11 RrC313_p12 RrC313_p2 RrC313_p3 RrC3144_p4 RrC3147_p4 RrC314_p2 RrC3153_p6 RrC3154_p2 RrC3156_p2 RrC315_p8
RrC3162_p1 RrC3163_p1 RrC3171_p5 RrC3173_p2 RrC3173_p3 RrC3176_p1 RrC3177_p3 RrC3177_p4 RrC3178_p2 RrC317_p5 RrC3180_p2 RrC3181_p2 RrC31936_p1 RrC3195_p1 RrC3197_p1 RrC319_p3 RrC31_p1 RrC31_p10 RrC3203_p2 RrC3208_p2 RrC320_p4 RrC32146_p2 RrC32147_p1 RrC32148_p1 RrC3219_p3
RrC32257_p1 RrC3230_p1 RrC32317_p1 RrC3238_p4 RrC323_p5 RrC3242_p2 RrC32435_p1 RrC3253_p3 RrC3253_p5 RrC32587_p1 RrC325_p4 RrC3267_p2 RrC3270_p2 RrC3273_p3 RrC3273_p4 RrC32744_p1 RrC3281_p2 RrC3283_p1 RrC3285_p1 RrC3288_p3 RrC328_p4 RrC32_p8 RrC32_p9 RrC3301_p2 RrC330_p2
RrC33142_p1 RrC33177_p1 RrC3317_p1 RrC331_p5 RrC33203_p1 RrC3321_p2 RrC3323_p3 RrC3328_p1 RrC332_p5 RrC3333_p3 RrC3336_p1 RrC333_p3 RrC3341_p4 RrC3346_p2 RrC33474_p1 RrC3347_p1 RrC3347_p3 RrC334_p5 RrC33507_p1 RrC3351_p4 RrC3353_p1 RrC3356_p2 RrC3356_p3 RrC335_p9 RrC33619_p1
RrC3368_p1 RrC3377_p3 RrC3379_p2 RrC337_p3 RrC3384_p1 RrC3386_p1 RrC3386_p3 RrC3388_p1 RrC3389_p2 RrC338_p1 RrC3391_p4 RrC3393_p1 RrC3393_p4 RrC3398_p3 RrC33998_p1 RrC339_p7 RrC339_p9 RrC33_p9 RrC3400_p1 RrC34053_p1 RrC3408_p1 RrC340_p10 RrC340_p9 RrC34107_p1 RrC3414_p1
RrC3415_p3 RrC3415_p4 RrC3416_p1 RrC341_p3 RrC34245_p1 RrC34301_p1 RrC34307_p1 RrC34315_p1 RrC3431_p2 RrC343_p4 RrC343_p5 RrC3441_p2 RrC3441_p4 RrC3441_p5 RrC3447_p2 RrC3449_p3 RrC34520_p1 RrC3454_p5 RrC34573_p1 RrC345_p2 RrC34630_p1 RrC34632_p1 RrC3475_p4 RrC3475_p5 RrC347_p4
RrC347_p5 RrC347_p6 RrC34824_p1 RrC3488_p3 RrC348_p5 RrC3499_p2 RrC349_p2 RrC34_p7 RrC3505_p2 RrC3507_p2 RrC3507_p3 RrC3507_p4 RrC3508_p2 RrC3509_p1 RrC3513_p2 RrC3518_p2 RrC3529_p2 RrC3529_p3 RrC3530_p2 RrC3531_p2 RrC3533_p1 RrC353_p10 RrC353_p9 RrC3543_p2 RrC35441_p1
RrC3548_p1 RrC354_p3 RrC35538_p1 RrC35538_p2 RrC3561_p3 RrC3561_p4 RrC35638_p1 RrC356_p2 RrC3579_p2 RrC357_p8 RrC3582_p1 RrC3582_p2 RrC3583_p1 RrC358_p4 RrC3598_p3 RrC3605_p2 RrC3605_p3 RrC360_p1 RrC3615_p1 RrC3616_p4 RrC3624_p1 RrC3632_p2 RrC36386_p1 RrC3640_p3 RrC36415_p1
RrC3644_p5 RrC364_p2 RrC364_p3 RrC364_p4 RrC3653_p1 RrC36567_p1 RrC3656_p2 RrC3657_p1 RrC3657_p2 RrC36735_p1 RrC3679_p3 RrC367_p1 RrC367_p2 RrC3681_p2 RrC3686_p2 RrC3687_p2 RrC3690_p2 RrC3693_p1 RrC36955_p1 RrC3698_p1 RrC3698_p2 RrC36_p8 RrC3702_p1 RrC3704_p3 RrC37080_p1
RrC370_p2 RrC370_p3 RrC3714_p3 RrC37158_p1 RrC3718_p3 RrC371_p1 RrC3722_p2 RrC3723_p2 RrC37244_p1 RrC3725_p1 RrC372_p2 RrC372_p3 RrC372_p4 RrC372_p5 RrC372_p7 RrC372_p8 RrC3733_p2 RrC37349_p1 RrC37387_p1 RrC3739_p3 RrC3747_p1 RrC3747_p2 RrC3747_p4 RrC37525_p1 RrC3758_p2
RrC375_p4 RrC3762_p2 RrC3766_p2 RrC376_p4 RrC3770_p1 RrC37743_p1 RrC3774_p1 RrC3775_p2 RrC3775_p3 RrC3775_p4 RrC377_p5 RrC377_p7 RrC377_p9 RrC3783_p2 RrC3785_p2 RrC37965_p1 RrC3796_p1 RrC3796_p4 RrC3797_p1 RrC3798_p1 RrC3799_p2 RrC37_p9 RrC3800_p1 RrC380_p10 RrC380_p9
RrC3810_p2 RrC3813_p1 RrC3816_p3 RrC38182_p1 RrC38188_p1 RrC3822_p3 RrC3825_p1 RrC3825_p4 RrC3825_p5 RrC3834_p1 RrC3841_p2 RrC38436_p1 RrC3846_p2 RrC38572_p1 RrC3859_p1 RrC385_p5 RrC385_p9 RrC3866_p1 RrC38716_p1 RrC3875_p2 RrC387_p8 RrC38805_p1 RrC38883_p1 RrC3898_p2 RrC38997_p1
RrC3899_p3 RrC389_p1 RrC38_p14 RrC38_p15 RrC38_p7 RrC390_p8 RrC3910_p2 RrC3911_p1 RrC3913_p1 RrC3914_p1 RrC39236_p1 RrC3923_p1 RrC3923_p4 RrC39240_p1 RrC3924_p1 RrC3926_p1 RrC392_p3 RrC392_p5 RrC3933_p2 RrC39382_p1 RrC3939_p1 RrC3945_p3 RrC3945_p4 RrC394_p7 RrC3952_p3
RrC3955_p3 RrC3956_p3 RrC3960_p1 RrC3962_p2 RrC3962_p5 RrC3973_p1 RrC397_p4 RrC397_p5 RrC3984_p1 RrC3986_p1 RrC3988_p1 RrC398_p3 RrC3991_p2 RrC3995_p4 RrC3998_p3 RrC39_p11 RrC39_p3 RrC39_p5 RrC3_p4 RrC4000_p1 RrC40016_p1 RrC4001_p1 RrC4005_p2 RrC40097_p1 RrC4013_p1
RrC4013_p2 RrC40144_p1 RrC40156_p1 RrC401_p10 RrC401_p3 RrC401_p5 RrC4022_p1 RrC4022_p2 RrC4022_p3 RrC4024_p1 RrC4028_p2 RrC4029_p6 RrC40370_p1 RrC4037_p2 RrC4039_p4 RrC403_p7 RrC4040_p2 RrC4044_p1 RrC4044_p2 RrC4058_p5 RrC405_p6 RrC4063_p2 RrC4065_p1 RrC4072_p4 RrC4086_p1
RrC4090_p2 RrC4093_p2 RrC40946_p1 RrC4096_p3 RrC4097_p1 RrC40_p10 RrC40_p6 RrC40_p7 RrC4102_p2 RrC4109_p2 RrC41145_p1 RrC41192_p1 RrC4119_p1 RrC4119_p2 RrC411_p3 RrC411_p4 RrC4122_p3 RrC4130_p2 RrC4131_p2 RrC4132_p2 RrC4137_p1 RrC4138_p1 RrC413_p6 RrC4157_p2 RrC415_p2
RrC4161_p2 RrC4166_p3 RrC416_p6 RrC417_p3 RrC417_p7 RrC41836_p1 RrC4187_p1 RrC4188_p1 RrC4188_p2 RrC418_p1 RrC418_p5 RrC418_p6 RrC41910_p1 RrC4193_p1 RrC4195_p1 RrC4195_p4 RrC4195_p5 RrC4195_p6 RrC41997_p1 RrC419_p5 RrC41_p9 RrC4200_p4 RrC4201_p2 RrC4210_p1 RrC421_p10
RrC421_p8 RrC421_p9 RrC4229_p3 RrC4235_p1 RrC4255_p1 RrC42588_p1 RrC4264_p3 RrC4269_p1 RrC426_p7 RrC426_p8 RrC4270_p5 RrC4270_p6 RrC4279_p2 RrC4279_p3 RrC4283_p1 RrC4285_p2 RrC4286_p1 RrC4286_p2 RrC42878_p1 RrC4289_p2 RrC4289_p4 RrC428_p3 RrC4290_p1 RrC4292_p3 RrC4293_p1
RrC4295_p1 RrC4295_p3 RrC4299_p1 RrC429_p5 RrC42_p4 RrC42_p5 RrC42_p8 RrC4302_p3 RrC4306_p1 RrC4309_p1 RrC430_p4 RrC430_p6 RrC4313_p1 RrC4317_p2 RrC4325_p1 RrC4325_p2 RrC4334_p2 RrC4340_p2 RrC4341_p1 RrC4346_p3 RrC4356_p1 RrC435_p1 RrC435_p5 RrC4366_p1 RrC4367_p2
RrC4370_p1 RrC4378_p4 RrC43812_p1 RrC4382_p1 RrC4382_p5 RrC438_p5 RrC4393_p3 RrC4395_p1 RrC4408_p2 RrC4414_p3 RrC4416_p4 RrC4422_p1 RrC4436_p1 RrC4439_p1 RrC4447_p2 RrC444_p1 RrC444_p3 RrC4452_p1 RrC4457_p1 RrC4465_p2 RrC4468_p3 RrC4469_p1 RrC4470_p6 RrC4471_p2 RrC4471_p3
RrC4474_p3 RrC4478_p2 RrC4482_p1 RrC4488_p1 RrC4488_p2 RrC44892_p1 RrC4491_p1 RrC4491_p3 RrC4497_p1 RrC4497_p2 RrC4501_p1 RrC4502_p1 RrC4505_p4 RrC4510_p1 RrC4511_p6 RrC4516_p1 RrC4518_p1 RrC451_p4 RrC451_p7 RrC451_p9 RrC45208_p1 RrC452_p1 RrC452_p9 RrC4533_p2 RrC4537_p1
RrC4547_p1 RrC4549_p2 RrC45519_p1 RrC4554_p2 RrC4555_p3 RrC4555_p4 RrC4558_p3 RrC4559_p2 RrC455_p5 RrC4565_p5 RrC456_p4 RrC456_p7 RrC4572_p1 RrC4577_p5 RrC4577_p6 RrC4586_p2 RrC4587_p1 RrC458_p7 RrC4594_p1 RrC4594_p6 RrC4596_p1 RrC4598_p1 RrC459_p6 RrC4604_p2 RrC460_p4
RrC4611_p1 RrC4613_p1 RrC46182_p1 RrC4619_p2 RrC463_p3 RrC46412_p1 RrC4648_p2 RrC4649_p4 RrC4650_p1 RrC4651_p1 RrC465_p7 RrC4661_p4 RrC4661_p5 RrC4663_p5 RrC4663_p7 RrC4665_p5 RrC4667_p4 RrC4673_p1 RrC4676_p1 RrC4677_p1 RrC467_p3 RrC468_p2 RrC4692_p1 RrC46_p2 RrC46_p3
RrC4700_p2 RrC4700_p3 RrC4707_p2 RrC4712_p1 RrC4713_p1 RrC4717_p2 RrC47211_p1 RrC4724_p1 RrC472_p4 RrC472_p6 RrC4732_p1 RrC4733_p3 RrC4740_p4 RrC4740_p5 RrC4742_p3 RrC47488_p1 RrC4755_p1 RrC4759_p1 RrC475_p2 RrC4760_p2 RrC4761_p3 RrC4762_p1 RrC4766_p3 RrC4766_p4 RrC4768_p1
RrC476_p1 RrC4782_p1 RrC4782_p3 RrC4797_p1 RrC47_p10 RrC4805_p1 RrC4820_p1 RrC4823_p2 RrC4827_p3 RrC4828_p1 RrC482_p4 RrC4834_p2 RrC4837_p1 RrC4846_p1 RrC4855_p1 RrC4869_p2 RrC486_p4 RrC4870_p1 RrC4879_p3 RrC487_p1 RrC4885_p3 RrC4889_p2 RrC488_p3 RrC4890_p3 RrC4891_p1
RrC489_p5 RrC489_p6 RrC48_p3 RrC490_p3 RrC490_p7 RrC4927_p1 RrC492_p1 RrC492_p2 RrC492_p6 RrC4937_p2 RrC4939_p2 RrC4943_p2 RrC4945_p2 RrC4949_p3 RrC494_p7 RrC4955_p3 RrC4958_p1 RrC4958_p5 RrC49599_p1 RrC495_p5 RrC4964_p3 RrC4966_p1 RrC4976_p1 RrC4979_p1 RrC497_p4
RrC497_p5 RrC4986_p2 RrC4994_p1 RrC499_p4 RrC499_p5 RrC49_p6 RrC4_p1 RrC4_p2 RrC4_p23 RrC4_p24 RrC5007_p2 RrC5009_p3 RrC5017_p1 RrC5017_p2 RrC501_p4 RrC501_p5 RrC5021_p1 RrC5028_p1 RrC502_p5 RrC5046_p2 RrC5048_p1 RrC5057_p1 RrC5063_p2 RrC5064_p2 RrC506_p1
RrC506_p2 RrC506_p7 RrC507_p1 RrC5086_p2 RrC508_p1 RrC5093_p1 RrC5096_p1 RrC5107_p1 RrC5124_p1 RrC5125_p3 RrC5128_p2 RrC5130_p1 RrC5132_p1 RrC5132_p3 RrC5139_p1 RrC513_p4 RrC5147_p2 RrC5148_p2 RrC5148_p3 RrC514_p5 RrC5154_p1 RrC51575_p1 RrC5160_p1 RrC5161_p2 RrC5167_p3
RrC5175_p3 RrC5177_p3 RrC517_p2 RrC517_p3 RrC5188_p2 RrC5189_p3 RrC5194_p3 RrC5199_p2 RrC519_p5 RrC5200_p1 RrC5201_p1 RrC5221_p2 RrC5225_p2 RrC5227_p1 RrC522_p2 RrC522_p8 RrC5235_p3 RrC523_p4 RrC523_p5 RrC5240_p1 RrC5248_p1 RrC524_p2 RrC524_p4 RrC524_p5 RrC5253_p2
RrC5253_p3 RrC5253_p4 RrC5259_p3 RrC525_p4 RrC525_p6 RrC5263_p2 RrC5274_p2 RrC527_p6 RrC5281_p1 RrC5283_p1 RrC5285_p2 RrC528_p6 RrC52_p10 RrC52_p7 RrC5306_p2 RrC530_p3 RrC530_p4 RrC530_p5 RrC5310_p1 RrC5310_p2 RrC533_p1 RrC5341_p3 RrC5342_p1 RrC5344_p2 RrC5349_p1
RrC5350_p2 RrC53544_p1 RrC5358_p1 RrC5370_p2 RrC5370_p3 RrC5376_p3 RrC5379_p3 RrC537_p1 RrC538_p4 RrC538_p6 RrC538_p7 RrC53970_p1 RrC5400_p3 RrC5408_p2 RrC5413_p1 RrC5416_p1 RrC5419_p1 RrC5421_p3 RrC5424_p1 RrC5424_p3 RrC542_p1 RrC543_p5 RrC5442_p2 RrC544_p2 RrC5450_p1
RrC5454_p1 RrC5464_p1 RrC546_p1 RrC546_p8 RrC5482_p3 RrC5492_p1 RrC54988_p1 RrC5499_p2 RrC5510_p3 RrC5511_p2 RrC5521_p1 RrC5528_p1 RrC552_p6 RrC5533_p1 RrC5535_p1 RrC554_p7 RrC5551_p1 RrC5553_p1 RrC555_p1 RrC5563_p1 RrC5567_p2 RrC5578_p2 RrC5582_p1 RrC5582_p2 RrC5582_p3
RrC5585_p3 RrC5590_p3 RrC5595_p1 RrC55_p10 RrC55_p11 RrC55_p6 RrC5608_p1 RrC5611_p1 RrC5611_p5 RrC5613_p2 RrC561_p4 RrC5633_p2 RrC5643_p2 RrC5643_p3 RrC5645_p2 RrC564_p2 RrC565_p5 RrC565_p7 RrC5670_p3 RrC5674_p1 RrC5675_p2 RrC568_p2 RrC568_p8 RrC5695_p1 RrC5699_p2
RrC5712_p2 RrC57167_p1 RrC5717_p1 RrC5719_p2 RrC5721_p1 RrC5721_p2 RrC5723_p2 RrC5725_p1 RrC5744_p1 RrC574_p6 RrC5759_p1 RrC575_p10 RrC575_p9 RrC5762_p1 RrC5781_p3 RrC5783_p1 RrC5791_p3 RrC5792_p2 RrC5793_p3 RrC57_p1 RrC57_p6 RrC5804_p3 RrC581_p1 RrC581_p3 RrC5820_p3
RrC5826_p3 RrC5830_p1 RrC5837_p3 RrC5839_p1 RrC583_p2 RrC583_p3 RrC583_p7 RrC5845_p1 RrC5848_p1 RrC5857_p1 RrC585_p5 RrC5861_p4 RrC5873_p1 RrC5874_p1 RrC5881_p1 RrC5881_p2 RrC58852_p1 RrC5885_p1 RrC5886_p1 RrC5887_p2 RrC588_p3 RrC5892_p3 RrC5898_p1 RrC589_p7 RrC5901_p2
RrC5907_p1 RrC591_p10 RrC5920_p1 RrC5933_p3 RrC5935_p2 RrC5941_p3 RrC5943_p1 RrC5958_p1 RrC5963_p1 RrC5965_p1 RrC5966_p1 RrC5975_p2 RrC5979_p3 RrC597_p4 RrC5980_p1 RrC5984_p1 RrC5988_p3 RrC598_p5 RrC598_p7 RrC59920_p1 RrC5995_p1 RrC5999_p1 RrC59_p1 RrC5_p4 RrC5_p8
RrC5_p9 RrC6004_p1 RrC6007_p1 RrC6007_p3 RrC6009_p2 RrC600_p6 RrC6010_p2 RrC6012_p1 RrC6014_p2 RrC6015_p2 RrC6017_p2 RrC6027_p1 RrC6028_p1 RrC602_p1 RrC602_p2 RrC602_p4 RrC602_p6 RrC6036_p1 RrC6065_p2 RrC606_p1 RrC606_p10 RrC606_p2 RrC606_p4 RrC6071_p2 RrC6072_p1
RrC6073_p2 RrC6078_p1 RrC6078_p2 RrC60858_p1 RrC6092_p1 RrC6094_p3 RrC6106_p2 RrC6107_p3 RrC610_p2 RrC6110_p1 RrC6110_p2 RrC611_p6 RrC613_p3 RrC6142_p4 RrC6146_p1 RrC6148_p2 RrC614_p9 RrC6150_p1 RrC6153_p1 RrC6154_p1 RrC6160_p2 RrC616_p3 RrC616_p4 RrC617_p2 RrC6180_p4
RrC61838_p1 RrC6184_p1 RrC6186_p2 RrC6188_p1 RrC6189_p1 RrC6192_p1 RrC61_p9 RrC6204_p1 RrC6204_p2 RrC6214_p2 RrC621_p2 RrC621_p3 RrC6220_p1 RrC622_p4 RrC6237_p1 RrC623_p5 RrC6244_p1 RrC624_p4 RrC6257_p3 RrC6259_p2 RrC6267_p1 RrC62738_p1 RrC6279_p2 RrC6284_p3 RrC628_p1
RrC628_p3 RrC62919_p1 RrC6292_p1 RrC629_p9 RrC62_p9 RrC6303_p1 RrC6307_p1 RrC6308_p3 RrC630_p7 RrC6315_p1 RrC6315_p3 RrC6316_p1 RrC6322_p1 RrC6323_p1 RrC6324_p1 RrC633_p5 RrC633_p6 RrC6340_p1 RrC6342_p1 RrC6347_p1 RrC6355_p1 RrC6357_p3 RrC6361_p3 RrC6369_p2 RrC636_p4
RrC636_p6 RrC6374_p1 RrC6376_p1 RrC637_p4 RrC63970_p1 RrC639_p2 RrC63_p16 RrC63_p2 RrC6400_p1 RrC6409_p2 RrC6409_p3 RrC6413_p2 RrC6416_p1 RrC641_p2 RrC6429_p3 RrC6439_p2 RrC6439_p3 RrC643_p1 RrC6443_p1 RrC6454_p2 RrC6456_p2 RrC645_p1 RrC6461_p1 RrC6461_p3 RrC6463_p2
RrC6463_p3 RrC6463_p4 RrC6468_p1 RrC6475_p3 RrC6478_p2 RrC6480_p2 RrC648_p8 RrC6497_p1 RrC64_p2 RrC64_p3 RrC6508_p3 RrC6508_p4 RrC650_p8 RrC6511_p2 RrC6517_p1 RrC6528_p1 RrC652_p3 RrC653_p4 RrC654_p1 RrC654_p4 RrC6553_p1 RrC6557_p2 RrC655_p4 RrC6560_p1 RrC6568_p2
RrC6576_p2 RrC6579_p1 RrC6579_p2 RrC6581_p1 RrC6581_p2 RrC6584_p2 RrC6586_p1 RrC658_p3 RrC6595_p1 RrC65_p8 RrC6601_p1 RrC660_p1 RrC660_p7 RrC6610_p1 RrC6611_p1 RrC6617_p1 RrC6617_p2 RrC6626_p1 RrC662_p5 RrC6637_p1 RrC6642_p3 RrC6653_p2 RrC6659_p1 RrC6670_p2 RrC6670_p3
RrC6682_p2 RrC6683_p1 RrC668_p1 RrC66_p1 RrC66_p5 RrC670_p1 RrC670_p2 RrC6712_p2 RrC6713_p1 RrC671_p2 RrC671_p3 RrC671_p4 RrC6722_p1 RrC6733_p2 RrC6734_p2 RrC6734_p3 RrC673_p4 RrC6745_p1 RrC6751_p2 RrC675_p5 RrC6770_p1 RrC6770_p2 RrC6782_p1 RrC6782_p2 RrC6798_p2
RrC6798_p4 RrC6799_p1 RrC6805_p1 RrC6808_p4 RrC680_p2 RrC680_p5 RrC6810_p2 RrC6811_p3 RrC681_p3 RrC6824_p3 RrC6829_p2 RrC6829_p3 RrC6831_p4 RrC6833_p1 RrC6840_p1 RrC6840_p2 RrC6846_p1 RrC684_p3 RrC684_p4 RrC6858_p2 RrC6859_p1 RrC685_p1 RrC685_p2 RrC685_p6 RrC6861_p4
RrC686_p9 RrC6870_p2 RrC6872_p2 RrC6873_p1 RrC6877_p1 RrC6884_p1 RrC688_p1 RrC6895_p1 RrC68_p1 RrC6900_p1 RrC6916_p1 RrC6929_p2 RrC6932_p2 RrC6933_p1 RrC693_p5 RrC6947_p3 RrC694_p1 RrC694_p2 RrC694_p3 RrC6956_p3 RrC6956_p4 RrC6960_p1 RrC6965_p2 RrC696_p5 RrC6979_p1
RrC698_p2 RrC69_p1 RrC6_p12 RrC6_p3 RrC6_p5 RrC7008_p1 RrC700_p6 RrC7010_p1 RrC7016_p1 RrC7019_p1 RrC701_p3 RrC701_p8 RrC7023_p1 RrC7030_p1 RrC7034_p4 RrC7049_p1 RrC705_p2 RrC7066_p1 RrC70_p12 RrC70_p2 RrC70_p4 RrC7114_p1 RrC7114_p2 RrC7127_p2 RrC7138_p1
RrC7143_p1 RrC715_p1 RrC7164_p1 RrC7167_p2 RrC7172_p3 RrC7189_p1 RrC718_p3 RrC718_p7 RrC7197_p2 RrC719_p10 RrC719_p9 RrC720_p2 RrC7219_p1 RrC7220_p1 RrC7235_p2 RrC7238_p2 RrC724_p1 RrC724_p3 RrC724_p4 RrC724_p5 RrC725_p3 RrC7267_p1 RrC7274_p1 RrC7281_p1 RrC7288_p1
RrC7288_p2 RrC728_p4 RrC729_p3 RrC72_p13 RrC72_p14 RrC7301_p3 RrC7303_p1 RrC7304_p2 RrC730_p4 RrC7310_p1 RrC7312_p1 RrC7317_p2 RrC731_p4 RrC7326_p1 RrC7327_p2 RrC7336_p1 RrC7339_p2 RrC734_p1 RrC7351_p1 RrC7357_p1 RrC7358_p2 RrC735_p4 RrC7365_p3 RrC736_p1 RrC736_p6
RrC737_p4 RrC737_p7 RrC7380_p2 RrC738_p6 RrC739_p2 RrC739_p5 RrC739_p6 RrC740_p2 RrC740_p4 RrC7423_p1 RrC7430_p1 RrC7443_p3 RrC7455_p1 RrC7463_p5 RrC7470_p1 RrC7474_p1 RrC7482_p1 RrC74_p4 RrC7510_p2 RrC7516_p1 RrC7516_p2 RrC7525_p1 RrC7525_p2 RrC752_p5 RrC7531_p2
RrC7542_p1 RrC7542_p2 RrC7544_p1 RrC7544_p2 RrC754_p1 RrC754_p8 RrC7552_p1 RrC7556_p1 RrC755_p4 RrC7562_p1 RrC7567_p2 RrC7568_p2 RrC7568_p4 RrC756_p1 RrC7577_p1 RrC7580_p1 RrC7580_p2 RrC7582_p1 RrC7589_p2 RrC7594_p2 RrC759_p1 RrC7603_p1 RrC7604_p1 RrC760_p6 RrC7610_p3
RrC764_p5 RrC7659_p2 RrC765_p5 RrC7661_p2 RrC7662_p1 RrC766_p2 RrC7671_p1 RrC7675_p2 RrC7681_p1 RrC7687_p1 RrC768_p3 RrC769_p3 RrC7704_p2 RrC770_p2 RrC7712_p3 RrC7714_p2 RrC7730_p2 RrC7731_p2 RrC7731_p3 RrC7733_p2 RrC7735_p1 RrC7735_p2 RrC774_p4 RrC774_p6 RrC7759_p3
RrC7765_p1 RrC7765_p2 RrC7765_p3 RrC776_p5 RrC776_p6 RrC7770_p2 RrC777_p4 RrC7781_p3 RrC7787_p1 RrC778_p4 RrC7793_p1 RrC7796_p1 RrC7798_p1 RrC7804_p2 RrC780_p6 RrC7811_p1 RrC7818_p3 RrC7818_p4 RrC781_p2 RrC7827_p2 RrC7837_p1 RrC7837_p2 RrC7837_p4 RrC7839_p1 RrC7849_p1
RrC7852_p4 RrC7858_p1 RrC7873_p1 RrC7884_p1 RrC7891_p1 RrC7898_p1 RrC7899_p1 RrC7901_p1 RrC7913_p1 RrC7916_p3 RrC7919_p1 RrC791_p1 RrC791_p3 RrC791_p4 RrC7921_p1 RrC7921_p5 RrC792_p8 RrC7936_p1 RrC793_p3 RrC7941_p1 RrC7941_p3 RrC7949_p1 RrC7958_p2 RrC795_p7 RrC7962_p1
RrC796_p6 RrC7978_p4 RrC7982_p1 RrC7986_p1 RrC798_p4 RrC798_p6 RrC7996_p1 RrC7996_p3 RrC799_p7 RrC79_p2 RrC79_p8 RrC7_p10 RrC7_p11 RrC7_p12 RrC7_p13 RrC7_p8 RrC7_p9 RrC8000_p1 RrC8002_p1 RrC801_p4 RrC8027_p2 RrC802_p2 RrC804_p6 RrC8057_p2 RrC8065_p2
RrC806_p7 RrC8077_p2 RrC807_p1 RrC807_p2 RrC807_p3 RrC8080_p1 RrC809_p3 RrC809_p4 RrC809_p5 RrC80_p7 RrC8102_p1 RrC8105_p1 RrC8111_p1 RrC811_p5 RrC811_p6 RrC8140_p1 RrC8146_p2 RrC8150_p2 RrC815_p2 RrC8168_p2 RrC8179_p2 RrC8186_p2 RrC8186_p3 RrC8191_p2 RrC8194_p3
RrC81_p3 RrC81_p7 RrC8204_p1 RrC820_p3 RrC8216_p1 RrC8226_p2 RrC8231_p1 RrC8231_p3 RrC8238_p1 RrC823_p3 RrC823_p4 RrC8244_p1 RrC8247_p3 RrC824_p5 RrC824_p6 RrC8255_p1 RrC8258_p1 RrC8259_p1 RrC825_p4 RrC825_p5 RrC8267_p1 RrC826_p5 RrC8278_p1 RrC8281_p1 RrC8287_p2
RrC8290_p1 RrC8290_p2 RrC8294_p1 RrC829_p1 RrC829_p5 RrC82_p10 RrC82_p3 RrC8309_p1 RrC8309_p2 RrC830_p2 RrC8311_p1 RrC8320_p3 RrC832_p2 RrC833_p1 RrC8351_p3 RrC835_p5 RrC836_p7 RrC8406_p2 RrC840_p1 RrC8413_p1 RrC8415_p1 RrC841_p4 RrC8423_p1 RrC842_p10 RrC8431_p2
RrC8437_p1 RrC844_p1 RrC845_p1 RrC845_p2 RrC845_p5 RrC8466_p2 RrC847_p5 RrC8484_p1 RrC8488_p1 RrC84_p1 RrC84_p7 RrC8500_p2 RrC8512_p3 RrC8517_p1 RrC851_p1 RrC8522_p1 RrC8522_p2 RrC852_p5 RrC852_p7 RrC8530_p1 RrC8531_p1 RrC8545_p1 RrC8545_p2 RrC8548_p1 RrC854_p4
RrC8554_p1 RrC855_p4 RrC8564_p3 RrC857_p2 RrC857_p5 RrC858_p2 RrC8594_p1 RrC8596_p2 RrC859_p3 RrC85_p4 RrC860_p3 RrC862_p5 RrC8630_p1 RrC8634_p1 RrC864_p2 RrC864_p5 RrC8657_p1 RrC867_p3 RrC8683_p1 RrC8683_p2 RrC86_p10 RrC870_p1 RrC8713_p1 RrC8714_p1 RrC8720_p1
RrC8734_p1 RrC8734_p2 RrC8736_p1 RrC873_p6 RrC8749_p1 RrC874_p2 RrC8754_p1 RrC8754_p2 RrC875_p4 RrC875_p5 RrC876_p3 RrC876_p4 RrC8773_p1 RrC8776_p1 RrC8777_p2 RrC8780_p1 RrC878_p7 RrC8790_p1 RrC8798_p2 RrC879_p4 RrC87_p12 RrC87_p16 RrC87_p8 RrC8801_p1 RrC8813_p2
RrC8815_p1 RrC8815_p2 RrC881_p3 RrC881_p4 RrC8827_p3 RrC882_p2 RrC8836_p1 RrC8844_p2 RrC884_p3 RrC8867_p1 RrC8867_p3 RrC887_p4 RrC8888_p6 RrC888_p6 RrC8890_p2 RrC8898_p1 RrC8905_p2 RrC8905_p3 RrC8908_p1 RrC890_p3 RrC8914_p2 RrC8917_p1 RrC892_p1 RrC8943_p1 RrC8943_p2
RrC8948_p1 RrC894_p3 RrC8983_p2 RrC898_p4 RrC8991_p1 RrC8996_p1 RrC8998_p1 RrC8999_p1 RrC899_p4 RrC89_p2 RrC89_p8 RrC9009_p1 RrC900_p7 RrC9011_p2 RrC9014_p1 RrC901_p8 RrC9045_p1 RrC9048_p1 RrC904_p4 RrC905_p6 RrC9086_p2 RrC9089_p2 RrC908_p5 RrC908_p6 RrC9094_p1
RrC9095_p1 RrC9099_p1 RrC909_p1 RrC909_p2 RrC9115_p1 RrC912_p4 RrC9136_p1 RrC913_p1 RrC915_p2 RrC9160_p1 RrC917_p1 RrC9188_p1 RrC918_p4 RrC9201_p2 RrC9205_p3 RrC9211_p1 RrC9212_p2 RrC9219_p1 RrC921_p4 RrC9222_p1 RrC9233_p4 RrC9234_p1 RrC9234_p2 RrC9235_p1 RrC923_p3
RrC9249_p1 RrC9253_p1 RrC9271_p1 RrC928_p4 RrC9293_p1 RrC9295_p2 RrC92_p4 RrC9311_p1 RrC9312_p1 RrC9316_p2 RrC9317_p1 RrC9319_p1 RrC931_p4 RrC9328_p2 RrC9332_p1 RrC9332_p2 RrC933_p11 RrC933_p4 RrC9343_p1 RrC9350_p1 RrC9359_p1 RrC935_p6 RrC9362_p1 RrC9368_p2 RrC936_p1
RrC9379_p1 RrC937_p6 RrC937_p8 RrC9388_p1 RrC9389_p1 RrC939_p1 RrC93_p2 RrC9424_p2 RrC9428_p1 RrC9429_p2 RrC942_p4 RrC9433_p1 RrC9433_p2 RrC9437_p1 RrC943_p5 RrC9441_p1 RrC9454_p1 RrC9456_p2 RrC9466_p2 RrC946_p2 RrC946_p4 RrC9470_p1 RrC947_p4 RrC948_p2 RrC949_p6
RrC949_p7 RrC9507_p2 RrC9510_p2 RrC951_p8 RrC9525_p1 RrC9526_p1 RrC9541_p1 RrC9552_p1 RrC9558_p1 RrC956_p5 RrC9576_p1 RrC9577_p1 RrC9585_p1 RrC9587_p1 RrC958_p1 RrC958_p4 RrC9598_p1 RrC959_p7 RrC9602_p2 RrC9610_p2 RrC9621_p1 RrC9622_p2 RrC962_p5 RrC9633_p1 RrC9639_p1
RrC9645_p1 RrC9645_p2 RrC9648_p1 RrC9653_p1 RrC9660_p3 RrC9693_p1 RrC9694_p3 RrC9695_p2 RrC9695_p3 RrC9696_p1 RrC9718_p1 RrC9719_p1 RrC971_p1 RrC971_p2 RrC972_p2 RrC9731_p1 RrC9739_p1 RrC973_p9 RrC9747_p2 RrC974_p7 RrC976_p2 RrC9774_p2 RrC9775_p2 RrC977_p2 RrC977_p5
RrC978_p3 RrC9797_p2 RrC979_p2 RrC97_p6 RrC980_p1 RrC981_p2 RrC9824_p1 RrC9828_p1 RrC9830_p1 RrC9847_p1 RrC9847_p2 RrC9866_p1 RrC986_p1 RrC9875_p1 RrC9896_p1 RrC98_p1 RrC98_p13 RrC98_p8 RrC9908_p2 RrC9910_p1 RrC9917_p2 RrC991_p3 RrC991_p4 RrC9926_p1 RrC993_p4
RrC9947_p2 RrC997_p3 RrC997_p5 RrC99_p3 RrC99_p4 RrC9_p7
